Organism: Balaenoptera physalus. Proteins placed by automatic annotation (unreviewed entries).

Sub-pathway: L-methionine from L-homocysteine (BhmT route)
Step 1 of 1: betaine--homocysteine S-methyltransferase (EC 2.1.1.5). Genes: E2I00_002961 (A0A6A1QDS1), E2I00_002960 (A0A6A1QE77)
  L-homocysteine + glycine betaine = N,N-dimethylglycine + L-methionine [RHEA:22336]

Pathway: L-methionine biosynthesis via de novo pathway (amino-acid biosynthesis) in Balaenoptera physalus.
